(R)-mevalonate biosynthesis in Pomacea canaliculata

Class: Metabolic intermediate biosynthesis. Proteins placed by automatic annotation (unreviewed entries).

Sub-pathway: (R)-mevalonate from acetyl-CoA
Step 2 of 3: hydroxymethylglutaryl-CoA synthase (EC 2.3.3.10). Genes: C0Q70_16381 (A0A2T7NPM2)
  acetoacetyl-CoA + acetyl-CoA + H2O = (3S)-3-hydroxy-3-methylglutaryl-CoA + CoA + H(+) [RHEA:10188]
Step 3 of 3: hydroxymethylglutaryl-CoA reductase (NADPH) (EC 1.1.1.34). Genes: C0Q70_19935 (A0A2T7NE57)
  (R)-mevalonate + 2 NADP(+) + CoA = (3S)-3-hydroxy-3-methylglutaryl-CoA + 2 NADPH + 2 H(+) [RHEA:15989]
